Organism: Paenibacillus oryzae. Proteins placed by automatic annotation (unreviewed entries).

Sub-pathway: D-fructose 6-phosphate from N-acetylneuraminate
Step 5 of 5: glucosamine-6-phosphate deaminase (EC 3.5.99.6). Genes: nagB (A7K91_09995, A0A1A5YSJ1)
  alpha-D-glucosamine 6-phosphate + H2O = beta-D-fructose 6-phosphate + NH4(+) [RHEA:12172]

Pathway: N-acetylneuraminate degradation (amino-sugar metabolism) in Paenibacillus oryzae.
